Sec pathway in Pontimonas salivibrio CL-TW6

Genome GCF_002950575.1 (Actinomycetota); 6 of 9 orthologous groups present.

- SecA, Preprotein translocase subunit SecA (COG0653): C3B54_RS07880 (WP_104914007.1, 946 aa)
- SecE, Preprotein translocase subunit SecE (COG0690): C3B54_RS08590 (WP_104914130.1, 93 aa)
- SecY, Preprotein translocase subunit SecY (COG0201): C3B54_RS01655 (WP_104912960.1, 442 aa)
- Srp, Signal recognition particle GTPase Srp/Ffh (COG0541): C3B54_RS02925 (WP_104913165.1, 494 aa)
- FtsY, Signal recognition particle GTPase FtsY (COG0552): C3B54_RS02915 (WP_104914231.1, 291 aa)
- YidC, Membrane protein insertase Oxa1/YidC/SpoIIIJ (COG0706): C3B54_RS00700 (WP_104912798.1, 347 aa)
Not found in this genome: SecB (COG1952), SecG (COG1314), Oxa1 (COG1422)
